Organism: Mesonia phycicola. Proteins placed by automatic annotation (unreviewed entries).

Sub-pathway: FMN from riboflavin (ATP route)
Step 1 of 1: riboflavin kinase (EC 2.7.1.26); FAD synthase (EC 2.7.7.2). Genes: SAMN04488096_10594 (A0A1M6EI04)
  riboflavin + ATP = FMN + ADP + H(+) [RHEA:14357]
  FMN + ATP + H(+) = FAD + diphosphate [RHEA:17237]

Pathway: FMN biosynthesis (cofactor biosynthesis) in Mesonia phycicola.
